A KEGG organism pathway
Organism: Kangiella aquimarina (Prokaryotes > Bacteria > other Gammaproteobacteria > Kangiella)
Derived from the reference map by orthology, which does not show that the pathway is active here.
Only part of this genome's gene assignments is listed here.

## Reactions
- 5-Carboxy-2-pentenoyl-CoA => (3S)-3-Hydroxyadipyl-CoA. 5-Carboxy-2-pentenoyl-CoA + H2O <=> (3S)-3-Hydroxyadipyl-CoA (R06942, EC 4.2.1.17). Catalysed by 3-hydroxyacyl-CoA dehydrogenase / enoyl-CoA hydratase / 3-hydroxybutyryl-CoA epimerase: fadJ (SR900_04960); 3-hydroxyacyl-CoA dehydrogenase / enoyl-CoA hydratase / 3-hydroxybutyryl-CoA epimerase / enoyl-CoA isomerase: fadB (SR900_01750).
- (3S)-3-Hydroxyadipyl-CoA => 3-Oxoadipyl-CoA. (3S)-3-Hydroxyadipyl-CoA + NAD+ <=> 3-Oxoadipyl-CoA + NADH + H+ (R06941, EC 1.1.1.35). Catalysed by 3-hydroxyacyl-CoA dehydrogenase / enoyl-CoA hydratase / 3-hydroxybutyryl-CoA epimerase: fadJ; 3-hydroxyacyl-CoA dehydrogenase / enoyl-CoA hydratase / 3-hydroxybutyryl-CoA epimerase / enoyl-CoA isomerase: fadB.

The pathway described above: Caprolactam degradation - Kangiella aquimarina
KEGG pathway kam00930
Class: Metabolism > Xenobiotics biodegradation and metabolism
